# Nutrient uptake > nitrogen assimilation > nitrate uptake system

Organism: Vanilla planifolia
Source: MapMan bin assignment (PLAZA 5.0)

Nutrient uptake > nitrogen assimilation > nitrate uptake system > nitrate transporter (NRT2) (1):
HPP92_024709

Nutrient uptake > nitrogen assimilation > nitrate uptake system > regulatory factor (NRT3) (1):
HPP92_024277

Identifier: 25.1.2
Parent bin: Nutrient uptake > nitrogen assimilation
Child terms with annotated genes: Nutrient uptake > nitrogen assimilation > nitrate uptake system > nitrate transporter (NRT2) (1); Nutrient uptake > nitrogen assimilation > nitrate uptake system > regulatory factor (NRT3) (1)
